# Glyoxylate and dicarboxylate metabolism - Rhinopithecus roxellana (golden snub-nosed monkey)
KEGG pathway rro00630
Organism: Rhinopithecus roxellana (golden snub-nosed monkey) (Eukaryotes > Animals > Mammals > Primates)
The steps and any description are KEGG's general ones. This genome's genes are matched to them by orthology.
Class: Metabolism > Carbohydrate metabolism

Propanoyl-CoA metabolism, propanoyl-CoA => succinyl-CoA (module M00741, complete in this genome)
Step 1: Propanoyl-CoA => (S)-Methylmalonyl-CoA. ATP + Propanoyl-CoA + HCO3- <=> ADP + Orthophosphate + (S)-Methylmalonyl-CoA (R01859, EC 6.4.1.3). Catalysed by propionyl-CoA carboxylase alpha subunit: PCCA (104666437); propionyl-CoA carboxylase beta subunit: PCCB (104663562).
Step 2: (S)-Methylmalonyl-CoA => (R)-Methylmalonyl-CoA. (R)-Methylmalonyl-CoA <=> (S)-Methylmalonyl-CoA (R02765, EC 5.1.99.1). Catalysed by methylmalonyl-CoA/ethylmalonyl-CoA epimerase: MCEE (104661338).
Step 3: (R)-Methylmalonyl-CoA <=> Succinyl-CoA (R00833, EC 5.4.99.2). Catalysed by methylmalonyl-CoA mutase: MMUT (104671498).

Photorespiration (module M00532, partly present)
Step 1: D-Ribulose 1,5-bisphosphate => 2-Phosphoglycolate + 3-Phospho-D-glycerate. Reaction R03140. No gene is listed for this step.
Step 2: 2-Phosphoglycolate => Glycolate. 2-Phosphoglycolate + H2O <=> Glycolate + Orthophosphate (R01334, EC 3.1.3.18). Catalysed by phosphoglycolate phosphatase: PGP (104681545).
Step 3: Glycolate + Oxygen <=> Glyoxylate + Hydrogen peroxide (R00475, EC 1.1.3.15). Catalysed by (S)-2-hydroxy-acid oxidase: HAO2 (104654598), HAO1 (104681479).
Step 4: Hydrogen peroxide => Oxygen. 2 Hydrogen peroxide <=> Oxygen + 2 H2O (R00009, EC 1.11.1.6). Catalysed by catalase: CAT (104658349).
Step 5: From the product of step 3: Glyoxylate + L-Glutamate => 2-Oxoglutarate + Glycine. Glycine + 2-Oxoglutarate <=> Glyoxylate + L-Glutamate (R00372, EC 2.6.1.44). Catalysed by alanine-glyoxylate transaminase / (R)-3-amino-2-methylpropionate-pyruvate transaminase: AGXT2 (104678746); alanine-glyoxylate transaminase / serine-glyoxylate transaminase / serine-pyruvate transaminase: AGXT (104673090).
- Alternative to step 5: Glyoxylate => Glycine. L-Alanine + Glyoxylate <=> Pyruvate + Glycine (R00369, EC 2.6.1.44). Catalysed by alanine-glyoxylate transaminase / (R)-3-amino-2-methylpropionate-pyruvate transaminase: AGXT2; alanine-glyoxylate transaminase / serine-glyoxylate transaminase / serine-pyruvate transaminase: AGXT.
Step 6: Glycine => L-Serine. 5,10-Methylenetetrahydrofolate + Glycine + H2O <=> Tetrahydrofolate + L-Serine (R00945, EC 2.1.2.1). Catalysed by glycine hydroxymethyltransferase: SHMT1 (104665842), SHMT2 (104682370).
Step 7: L-Serine + Glyoxylate <=> Hydroxypyruvate + Glycine (R00588, EC 2.6.1.45). Catalysed by alanine-glyoxylate transaminase / serine-glyoxylate transaminase / serine-pyruvate transaminase: AGXT.
Step 8: Hydroxypyruvate => D-Glycerate. D-Glycerate + NAD+ <=> Hydroxypyruvate + NADH + H+ (R01388, EC 1.1.1.81). Catalysed by glyoxylate/hydroxypyruvate reductase: GRHPR (104667514). Alternatively: D-Glycerate + NADP+ <=> Hydroxypyruvate + NADPH + H+ (R01392, EC 1.1.1.79, 1.1.1.81). Catalysed by glyoxylate/hydroxypyruvate reductase: GRHPR.
Step 9: D-Glycerate => 3-Phospho-D-glycerate. Reaction R01514. No gene is listed for this step.
Step 10: From the product of step 7: Glycine => Ammonia. Glycine + Tetrahydrofolate + NAD+ <=> 5,10-Methylenetetrahydrofolate + Ammonia + CO2 + NADH + H+ (R01221, EC 1.4.1.27). Catalysed by glycine cleavage system P protein (glycine dehydrogenase): 104657668; dihydrolipoyl dehydrogenase: DLD (104677414); glycine cleavage system T protein (aminomethyltransferase): AMT (104667355); glycine cleavage system H protein: GCSH (104671642), 104675921, 104678448.

Glyoxylate cycle (module M00012, partly present)
Step 1: Acetyl-CoA + Oxaloacetate <=> Citrate. Citrate + CoA <=> Acetyl-CoA + H2O + Oxaloacetate (R00351, EC 2.3.3.1). Catalysed by citrate synthase: CS (104673680).
Step 2: Citrate <=> cis-Aconitate. Citrate <=> cis-Aconitate + H2O (R01325, EC 4.2.1.3). Catalysed by aconitate hydratase: ACO1 (104655061), ACO2 (104672226).
Step 3: cis-Aconitate <=> Isocitrate. Isocitrate <=> cis-Aconitate + H2O (R01900, EC 4.2.1.3). Catalysed by aconitate hydratase: ACO1, ACO2.
Step 4: Isocitrate => Glyoxylate. Reaction R00479. No gene is listed for this step.
Step 5: Acetyl-CoA + Glyoxylate => (S)-Malate. Reaction R00472 or R00473 then R10612. No gene is listed for this step.
Step 6: (S)-Malate <=> Oxaloacetate. (S)-Malate + NAD+ <=> Oxaloacetate + NADH + H+ (R00342, EC 1.1.1.37). Catalysed by malate dehydrogenase: MDH1 (104669214); malate dehydrogenase: 104663627, MDH2 (104681214).

Further reactions
- Acetyl-CoA => Acetoacetyl-CoA. 2 Acetyl-CoA <=> CoA + Acetoacetyl-CoA (R00238, EC 2.3.1.9). Catalysed by acetyl-CoA C-acetyltransferase: ACAT1 (104660484), ACAT2 (104666422).
- (2S)-Ethylmalonyl-CoA <=> (2R)-Ethylmalonyl-CoA (R09979, EC 5.1.99.1). Catalysed by methylmalonyl-CoA/ethylmalonyl-CoA epimerase: MCEE.
- Glycolate <=> Glyoxylate. Glycolate + NADP+ <=> Glyoxylate + NADPH + H+ (R00465, EC 1.1.1.79). Catalysed by glyoxylate/hydroxypyruvate reductase: GRHPR.
- L-Glutamate => L-Glutamine. ATP + L-Glutamate + Ammonia <=> ADP + Orthophosphate + L-Glutamine (R00253, EC 6.3.1.2). Catalysed by glutamine synthetase: GLUL (104666784).
- Hydroxypyruvate <=> 2-Hydroxy-3-oxopropanoate (R01394, EC 5.3.1.22). Catalysed by hydroxypyruvate isomerase: HYI (104669032).
- D-Glycerate => 2-Phospho-D-glycerate. D-Glycerate + ATP <=> 2-Phospho-D-glycerate + ADP (R08572, EC 2.7.1.165). Catalysed by glycerate 2-kinase: GLYCTK (104663709).
- Acetate => Acetyl-CoA. ATP + Acetate + CoA <=> AMP + Diphosphate + Acetyl-CoA (R00235, EC 6.2.1.1). Catalysed by acetyl-CoA synthetase: ACSS1 (104661086), ACSS2 (104680516).
- 4-Hydroxy-2-oxoglutarate <=> Pyruvate + Glyoxylate (R00470, EC 4.1.3.16). Catalysed by 4-hydroxy-2-oxoglutarate aldolase: HOGA1 (104682808).
- N-Formylderivatives => Formate. L-Formylkynurenine + H2O <=> Formate + L-Kynurenine (R01959, EC 3.5.1.9). Catalysed by arylformamidase: AFMID (104677020).

Compounds on the reference map, across all species
Oxygen; CO2; Ammonia; Pyruvate; Acetyl-CoA; L-Glutamate; 2-Oxoglutarate; Hydrogen peroxide; Acetate; Oxaloacetate; Glycine; Succinate; Glyoxylate; L-Aspartate; Formate; L-Glutamine; L-Serine; Succinyl-CoA; Propanoyl-CoA; Glycerone phosphate; Butanoyl-CoA; (S)-Malate; Citrate; Glycolate; Hydroxypyruvate; 3-Phospho-D-glycerate; Oxalate; D-Glycerate; Glycolaldehyde; Isocitrate; Oxalyl-CoA; Acetoacetyl-CoA; cis-Aconitate; meso-Tartaric acid; 2-Phospho-D-glycerate; (S)-Methylmalonyl-CoA; Formyl-CoA; Crotonoyl-CoA; Pentanoyl-CoA; (R,R)-Tartaric acid; Dihydroxyfumarate; 2-Phosphoglycolate; 4-Hydroxy-2-oxoglutarate; 2-Hydroxy-3-oxopropanoate; D-Ribulose 1,5-bisphosphate; (R)-Methylmalonyl-CoA; Ethylene glycol; Mesaconate; 3-Ethylmalate; 3-Oxalomalate; 3-Propylmalate; Formyl phosphate; 2-Hydroxy-3-oxoadipate; 2-Hydroxy-3-oxosuccinate; trans-2,3-Epoxysuccinate; (R)-3-Hydroxybutanoyl-CoA; L-threo-3-Methylaspartate; L-Malyl-CoA; Iminoaspartate; L-erythro-3-Methylmalyl-CoA; 2-Methylfumaryl-CoA; N-Formylderivatives; (2S)-Ethylmalonyl-CoA; (2S)-Methylsuccinyl-CoA; D-erythro-3-Hydroxyaspartate; (2R)-Ethylmalonyl-CoA; D-Ribulose 1-phosphate

Modules complete in this genome
- Propanoyl-CoA metabolism, propanoyl-CoA => succinyl-CoA (M00741)
- Glycine cleavage system (M00621)

Related pathways
- Glycolysis / Gluconeogenesis; Citrate cycle (TCA cycle); Pentose phosphate pathway; Ascorbate and aldarate metabolism; Fatty acid degradation; Purine metabolism; Alanine, aspartate and glutamate metabolism; Glycine, serine and threonine metabolism; Cysteine and methionine metabolism; Pyruvate metabolism; Vitamin B6 metabolism; Nitrogen metabolism
